A KEGG organism pathway
Organism: Thermophilibacter immobilis (Prokaryotes > Bacteria > Actinomycetota > Thermophilibacter)
The steps and any description are KEGG's general ones. This genome's genes are matched to them by orthology.
Only part of this genome's gene assignments is listed here.

Reactions:
* L-Methionine => S-Adenosyl-L-methionine. Orthophosphate + Diphosphate + S-Adenosyl-L-methionine <=> ATP + L-Methionine + H2O (R00177, EC 2.5.1.6). Catalysed by S-adenosylmethionine synthetase: INP52_06395.
* cis-beta-D-Glucosyl-2-hydroxycinnamate => cis-2-Hydroxycinnamate. cis-beta-D-Glucosyl-2-hydroxycinnamate + H2O <=> cis-2-Hydroxycinnamate + D-Glucose (R04998, EC 3.2.1.21). Catalysed by beta-glucosidase: INP52_00295, INP52_01630, INP52_01640, INP52_02850.

This pathway is Biosynthesis of various plant secondary metabolites - Thermophilibacter immobilis.
KEGG pathway tio00999
Class: Metabolism > Biosynthesis of other secondary metabolites
